Organism: Planctopirus hydrillae. Proteins placed by automatic annotation (unreviewed entries).

Sub-pathway: L-homocysteine from S-adenosyl-L-homocysteine
Step 1 of 1: adenosylhomocysteinase (EC 3.13.2.1). Genes: ahcY (A6X21_11010, A0A1C3E6A5)
  S-adenosyl-L-homocysteine + H2O = L-homocysteine + adenosine [RHEA:21708]

Pathway: L-homocysteine biosynthesis (amino-acid biosynthesis) in Planctopirus hydrillae.
